B cell receptor signaling pathway - Nomascus leucogenys (northern white-cheeked gibbon)
KEGG pathway nle04662
Organism: Nomascus leucogenys (northern white-cheeked gibbon) (Eukaryotes > Animals > Mammals > Primates)
Projected from a reference pathway through KEGG orthologs, so not all of it need apply to this organism.
Class: Organismal Systems > Immune system

[Interactions and regulation (reference wiring, genes placed by orthology)]
- 100592223 [IGH] activates LYN.
- LYN phosphorylates CD79A, CD79B, BTK, SYK and CD19.
- LYN activates DAPP1 by phosphorylation.
- LYN activates BANK1.
- SYK phosphorylates BLNK and PLCG2.
- SYK activates PIK3AP1 by phosphorylation.
- BLNK binds BTK and GRB2.
- BTK phosphorylates PLCG2.
- PLCG2 binds BLNK.
- PLCG2 is linked to RASGRP3 and PRKCB via Diacylglycerol.
- PLCG2 activates D-myo-Inositol 1,4,5-trisphosphate.
- PRKCB activates CARD11 by phosphorylation.
- RASGRP3 activates HRAS/KRAS/NRAS.
- HRAS/KRAS/NRAS acts indirectly on FOS/JUN.
- HRAS/KRAS/NRAS activates RAF1.
- RAF1 activates MAP2K1/MAP2K2 by phosphorylation.
- MAP2K1/MAP2K2 activates MAPK3/MAPK1 by phosphorylation.
- MAPK3/MAPK1 activates FOS/JUN by phosphorylation.
- GRB2 binds SOS1/SOS2.
- SOS1/SOS2 activates RASGRP3.
- PIK3AP1 binds PIK3CD group (PIK3CD, PIK3CB, PIK3CA, PIK3R3, PIK3R2, PIK3R1).
- PIK3CD group is linked to AKT1/AKT2/AKT3 via Phosphatidylinositol-3,4,5-trisphosphate.
- AKT1/AKT2/AKT3 inhibits GSK3B by phosphorylation.
- AKT1/AKT2/AKT3 phosphorylates the complex of IKBKB + IKBKG + CHUK.
- DAPP1 activates RAC1/RAC2/RAC3.
- BANK1 binds PLCG2.
- CD19 activates PIK3CD group and VAV2/VAV3/VAV1.
- PTPN6 binds LILRA5 group (LILRA5, LILRB1, LILRB4, LILRA4, 100581009 [LILR], 100593082 [LILR], 100594449 [LILR], 100605737 [LILR], 100606400 [LILR], 115836907 [LILR], 115836908 [LILR]), CD22 and CD72.
- PTPN6 inhibits BTK and SYK by dephosphorylation.
- BLK binds BANK1.
- BLK activates PLCG2 by phosphorylation.
- VAV2/VAV3/VAV1 binds BLNK.
- VAV2/VAV3/VAV1 activates RAC1/RAC2/RAC3.
- Calcium cation activates PPP3CA group (PPP3CA, PPP3CC, PPP3CB, PPP3R1, PPP3R2).
- PPP3CA group dephosphorylates NFATC2/NFATC1/NFATC3.
- INPP5D/INPPL1 binds FCGR2B.
- INPP5D/INPPL1 inhibits Phosphatidylinositol-3,4,5-trisphosphate by dephosphorylation.
- The complex of MALT1 + BCL10 + CARD11 activates IKBKG by ubiquitination.
- IKBKB phosphorylates NFKBIB/NFKBIA/NFKBIE.
- NFKBIB/NFKBIA/NFKBIE dissociates from NFKB1/RELA.

[Genes]
- PIK3CD (100580872): phosphatidylinositol 4,5-bisphosphate 3-kinase catalytic subunit delta isoform isoform X1 [K00922; EC 2.7.1.153]
- PIK3CB (100584384): phosphatidylinositol 4,5-bisphosphate 3-kinase catalytic subunit beta isoform isoform X1 [K00922; EC 2.7.1.153]
- PIK3CA (100588218): phosphatidylinositol 4,5-bisphosphate 3-kinase catalytic subunit alpha isoform [K00922; EC 2.7.1.153]
- NFKB1 (100581655): nuclear factor NF-kappa-B p105 subunit isoform X1 [K02580]
- NFKBIB (100592560): NF-kappa-B inhibitor beta [K02581]
- PIK3R3 (100591270): phosphatidylinositol 3-kinase regulatory subunit gamma isoform X1 [K02649]
- PIK3R2 (100599301): phosphatidylinositol 3-kinase regulatory subunit beta [K02649]
- PIK3R1 (100605788): phosphatidylinositol 3-kinase regulatory subunit alpha isoform X1 [K02649]
- HRAS (100595274): GTPase HRas isoform X1 [K02833]
- GSK3B (100606885): glycogen synthase kinase-3 beta isoform X1 [K03083; EC 2.7.11.26]
- INPP5D (100598985): phosphatidylinositol 3,4,5-trisphosphate 5-phosphatase 1 isoform X1 [K03084; EC 3.1.3.86]
- SOS1 (100590165): son of sevenless homolog 1 isoform X1 [K03099]
- SOS2 (100600495): LOW QUALITY PROTEIN: son of sevenless homolog 2 [K03099]
- CR2 (100587321): complement receptor type 2 isoform X2 [K04012]
- PPP3CA (100583664): serine/threonine-protein phosphatase 2B catalytic subunit alpha isoform isoform X1 [K04348; EC 3.1.3.16]
- PPP3CC (100598029): serine/threonine-protein phosphatase 2B catalytic subunit gamma isoform isoform X1 [K04348; EC 3.1.3.16]
- PPP3CB (100607264): serine/threonine-protein phosphatase 2B catalytic subunit beta isoform isoform X1 [K04348; EC 3.1.3.16]
- GRB2 (100588468): growth factor receptor-bound protein 2 [K04364]
- RAF1 (100582599): RAF proto-oncogene serine/threonine-protein kinase isoform X1 [K04366; EC 2.7.11.1]
- MAP2K1 (100579506): dual specificity mitogen-activated protein kinase kinase 1 [K04368; EC 2.7.12.2]
- MAP2K2 (100591827): dual specificity mitogen-activated protein kinase kinase 2 [K04369; EC 2.7.12.2]
- MAPK3 (100584480): mitogen-activated protein kinase 3 [K04371; EC 2.7.11.24]
- MAPK1 (100600574): mitogen-activated protein kinase 1 [K04371; EC 2.7.11.24]
- FOS (100585899): proto-oncogene c-Fos [K04379]
- RAC1 (100604516): ras-related C3 botulinum toxin substrate 1 [K04392]
- NFATC1 (100598995): nuclear factor of activated T-cells, cytoplasmic 1 isoform X1 [K04446]
- JUN (100586501): transcription factor AP-1 [K04448]
- AKT1 (100587109): RAC-alpha serine/threonine-protein kinase [K04456; EC 2.7.11.1]
- AKT2 (100587864): RAC-beta serine/threonine-protein kinase isoform X1 [K04456; EC 2.7.11.1]
- AKT3 (100604331): RAC-gamma serine/threonine-protein kinase isoform X1 [K04456; EC 2.7.11.1]
- CHUK (100596225): inhibitor of nuclear factor kappa-B kinase subunit alpha isoform X1 [K04467; EC 2.7.11.10]
- NFKBIA (100599351): NF-kappa-B inhibitor alpha [K04734]
- RELA (100588439): transcription factor p65 [K04735]
- PTPN6 (100599057): tyrosine-protein phosphatase non-receptor type 6 isoform X1 [K05697; EC 3.1.3.48]
- VAV2 (100582219): guanine nucleotide exchange factor VAV2 isoform X1 [K05730]
- VAV3 (100599935): guanine nucleotide exchange factor VAV3 isoform X1 [K05730]
- VAV1 (100600253): proto-oncogene vav [K05730]
- LYN (100593961): tyrosine-protein kinase Lyn isoform X2 [K05854; EC 2.7.10.2]
- SYK (100590261): tyrosine-protein kinase SYK [K05855; EC 2.7.10.2]
- PLCG2 (100604145): 1-phosphatidylinositol 4,5-bisphosphate phosphodiesterase gamma-2 [K05859; EC 3.1.4.11]
- NFKBIE (100591878): NF-kappa-B inhibitor epsilon [K05872]
- PPP3R1 (100593195): calcineurin subunit B type 1 [K06268]
- PPP3R2 (100600788): calcineurin subunit B type 2 [K06268]
- CD19 (100589922): B-lymphocyte antigen CD19 [K06465]
- CD22 (100599553): B-cell receptor CD22 isoform X5 [K06467]
- CD72 (100600473): B-cell differentiation antigen CD72 [K06504]
- CD79A (100605119): B-cell antigen receptor complex-associated protein alpha chain [K06506]
- CD79B (100607929): B-cell antigen receptor complex-associated protein beta chain isoform X1 [K06507]
- CD81 (100601600): CD81 antigen [K06508]
- LILRA5 (100579556): leukocyte immunoglobulin-like receptor subfamily A member 5 isoform X1 [K06512]
- 100581009: leukocyte immunoglobulin-like receptor subfamily A member 4 [K06512]
- LILRB1 (100586923): leukocyte immunoglobulin-like receptor subfamily B member 1 isoform X7 [K06512]
- 100593082: LOW QUALITY PROTEIN: leukocyte immunoglobulin-like receptor subfamily A member 2 [K06512]
- 100594449: LOW QUALITY PROTEIN: leukocyte immunoglobulin-like receptor subfamily A member 6 [K06512]
- 100605737: leukocyte immunoglobulin-like receptor subfamily B member 3 isoform X1 [K06512]
- 100606400: LOW QUALITY PROTEIN: leukocyte immunoglobulin-like receptor subfamily B member 1 [K06512]
- LILRB4 (115830361): LOW QUALITY PROTEIN: leukocyte immunoglobulin-like receptor subfamily B member 4 [K06512]
- LILRA4 (115830364): leukocyte immunoglobulin-like receptor subfamily A member 4 isoform X1 [K06512]
- 115836907: leukocyte immunoglobulin-like receptor subfamily A member 6 isoform X1 [K06512]
- 115836908: leukocyte immunoglobulin-like receptor subfamily A member 3 [K06512]
- 100592223: immunoglobulin heavy chain [K06856]
- IKBKB (100588081): inhibitor of nuclear factor kappa-B kinase subunit beta isoform X1 [K07209; EC 2.7.11.10]
- IKBKG (100603768): NF-kappa-B essential modulator isoform X1 [K07210]
- CARD11 (100591575): caspase recruitment domain-containing protein 11 [K07367]
- BCL10 (100601234): B-cell CLL/lymphoma 10 [K07368]
- MALT1 (100590402): mucosa-associated lymphoid tissue lymphoma translocation protein 1 [K07369; EC 3.4.22.-]
- BTK (100594539): tyrosine-protein kinase BTK isoform X1 [K07370; EC 2.7.10.2]
- BLNK (100593492): B-cell linker protein [K07371]
- KRAS (100593773): GTPase KRas isoform X1 [K07827]
- NRAS (100592103): GTPase NRas [K07828]
- RAC2 (100598232): ras-related C3 botulinum toxin substrate 2 [K07860]
- RAC3 (100602123): ras-related C3 botulinum toxin substrate 3 isoform X3 [K07861]
- BLK (100601418): tyrosine-protein kinase Blk isoform X1 [K08890; EC 2.7.10.2]
- DAPP1 (100596036): dual adapter for phosphotyrosine and 3-phosphotyrosine and 3-phosphoinositide [K12229]
- PIK3AP1 (100582088): phosphoinositide 3-kinase adapter protein 1 [K12230]
- RASGRP3 (100603635): RAS guanyl-releasing protein 3 [K12362]
- FCGR2B (101176250): low affinity immunoglobulin gamma Fc region receptor II-b isoform X4 [K12560]
- INPPL1 (100596562): phosphatidylinositol 3,4,5-trisphosphate 5-phosphatase 2 [K15909; EC 3.1.3.86]
- NFATC2 (100599959): nuclear factor of activated T-cells, cytoplasmic 2 isoform X1 [K17332]
- NFATC3 (100605649): nuclear factor of activated T-cells, cytoplasmic 3 isoform X1 [K17333]
- PRKCB (100590939): protein kinase C beta type isoform X2 [K19662; EC 2.7.11.13]
- 100590408: LOW QUALITY PROTEIN: interferon-induced transmembrane protein 1 [K19831]
- IFITM1 (115832047): interferon-induced transmembrane protein 1 [K19831]
- BANK1 (100582890): B-cell scaffold protein with ankyrin repeats [K26239]
